# Protein translocation > nucleus > nucleocytoplasmic transport > nuclear pore complex (NPC) > outer ring > scaffold nucleoporin (NUP160)

Organism: Avicennia marina
Source: MapMan bin assignment (PLAZA 5.0)

Genes assigned to this bin (1):
- MSTRG.5181

Identifier: 23.5.1.1.1.1
Parent bin: Protein translocation > nucleus > nucleocytoplasmic transport > nuclear pore complex (NPC) > outer ring
